Lipid metabolism > lipid degradation > fatty acid degradation > auxiliary degradation activities > dienoyl-CoA isomerase
Phyllostachys edulis, MapMan bin assignment (PLAZA 5.0)

Identifier: 5.7.3.5.2
Parent bin: Lipid metabolism > lipid degradation > fatty acid degradation > auxiliary degradation activities

Genes assigned to this bin (1):
- PH02Gene05800
